One subsystem of Gut microbiome atlas model msp_1637, a genome-scale metabolic model of unclassified Ruminococcaceae (metagenomic species pangenome msp_1637): 14 reactions.
The model file names no subsystems; reactions are grouped by the subsystem or pathway that their identifiers have in BiGG, VMH, KEGG or MetaCyc, so a group may be only a fragment of its pathway.

1. Hexosaminidase, EC 3.2.1.52
   H2O + Chitobiose → 2 N-Acetyl-D-glucosamine  (cytosol)

2. D-Glucosamine 1-phosphate 1,6-phosphomutase, EC 5.4.2.10, 5.4.2.2
   D-Glucosamine1-phosphate ⇌ D-Glucosamine phosphate  (cytosol)

3. D-Glucosamine-6-phosphate ketol-isomerase(deaminating), EC 3.5.99.6
   H2O + D-Glucosamine phosphate ⇌ NH3 + D-fructose-6-phosphate  (cytosol)

4. Acetyl-CoA:D-glucosamine-6-phosphate N-acetyltransferase, EC 2.3.1.4
   Acetyl-CoA + D-Glucosamine phosphate → CoA + H+ + N-Acetyl-D-glucosamine 6-phosphate  (cytosol)

5. N-Acetyl-D-glucosamine-6-phosphate amidohydrolase, EC 3.5.1.25
   H2O + N-Acetyl-D-glucosamine 6-phosphate → Acetate + D-Glucosamine phosphate  (cytosol)

6. N-Acetyl-D-glucosamine 6-phosphate 2-epimerase, EC 5.1.3.9
   N-Acetyl-D-glucosamine 6-phosphate ⇌ N-Acetylmannosamine 6-phosphate  (cytosol)

7. Acetyl-CoA:D-glucosamine-1-phosphate N-acetyltransferase, EC 2.3.1.157, 2.3.1.4
   Acetyl-CoA + D-Glucosamine1-phosphate → CoA + H+ + N-Acetyl-D-glucosamine1-phosphate  (cytosol)

8. UTP:N-acetyl-alpha-D-glucosamine-1-phosphate uridylyltransferase, EC 2.7.7.23
   UTP + N-Acetyl-D-glucosamine1-phosphate ⇌ PPi + UDP-N-acetylglucosamine  (cytosol)

9. UDP-N-acetyl-D-glucosamine 2-epimerase, EC 5.1.3.14
   UDP-N-acetylglucosamine ⇌ UDP-N-acetyl-D-mannosamine  (cytosol)

10. rxn01953, EC 3.1.4.-, 5.1.3.14
   H2O + UDP-N-acetyl-D-mannosamine → UDP + N-Acetyl-D-mannosamine  (cytosol)

11. Phosphoenolpyruvate:UDP-N-acetyl-D-glucosamine, EC 2.5.1.7
   UDP-N-acetylglucosamine + Phosphoenolpyruvate ⇌ Phosphate + H+ + UDP-N-acetylglucosamine enolpyruvate  (cytosol)

12. UDP-N-acetylmuramate:NADP+ oxidoreductase, EC 1.1.1.158
   NADH + H+ + UDP-N-acetylglucosamine enolpyruvate → NAD + UDP-MurNAc  (cytosol)

13. UDP-N-acetylmuramate:NADP+ oxidoreductase, EC 1.1.1.158
   NADPH + H+ + UDP-N-acetylglucosamine enolpyruvate → NADP + UDP-MurNAc  (cytosol)

14. Protein-N(pai)-phosphohistidine:sugar N(pai)-phosphotransferase, EC 2.7.1.69
   N-Acetylmuramate + Protein N-pros-phosphohistidine ⇌ Protein histidine + MurNAc 6-phosphate  (cytosol)

Subsystem: Amino sugar and nucleotide sugar metabolism